A KEGG organism pathway
Organism: Uncultured Sphingopyxis sp. UC10 (Prokaryotes > Bacteria > Alphaproteobacteria > Sphingopyxis)
Genes are placed on KEGG's reference pathway by orthology. The organism may not use every step.

## Genes
fliE (SPPYR_3533): Flagellar hook-basal body complex protein FliE [K02408]
SPPYR_3534: Flagellar M-ring protein FliF [K02409]
SPPYR_3535: Flagellar motor switch protein FliG [K02410]
SPPYR_3536: Flagellar biosynthetic protein [K02411]
fliI (SPPYR_3537): flagellum-specific ATP synthase [K02412; EC 7.4.2.8]
SPPYR_3539: Flagellar hook-length control protein [K02414]
SPPYR_3540: Flagellar basal body-associated protein FliL [K02415]
SPPYR_3541: Surface presentation of antigens (SPOA) protein [K02416]
SPPYR_3542: Flagellar motor switch FliN [K02417]
SPPYR_3543: conserved protein of unknown function [K02418]
fliP (SPPYR_3544): flagellar biosynthesis protein [K02419]
fliQ (SPPYR_3545): flagellar biosynthesis protein [K02420]
SPPYR_3546: Flagellar biosynthetic protein fliR [K02421]
flhA (SPPYR_3568): Flagellar biosynthesis protein FlhA [K02400]
SPPYR_3547: Type III secretion exporter [K02401]
SPPYR_3564: Flagellar protein [K02386]
flgB (SPPYR_3563): flagellar component of cell-proximal portion of basal-body rod [K02387]
flgC (SPPYR_3562): flagellar component of cell-proximal portion of basal-body rod [K02388]
SPPYR_3561: Flagellar hook capping protein [K02389]
SPPYR_3560: conserved protein of unknown function [K02390]
SPPYR_3559: Flagellar basal-body rod FlgF [K02391]
flgG (SPPYR_3558): flagellar component of cell-distal portion of basal-body rod [K02392]
flgH (SPPYR_3557): flagellar protein of basal-body outer-membrane L ring [K02393]
flgI (SPPYR_3556): flagellar basal body P-ring protein [K02394]
SPPYR_3555: Peptidoglycan hydrolase [K02395]
SPPYR_3554: Flagellar hook-associated protein [K02396]
SPPYR_3553: Flagellin-like protein [K02397]
fliC (SPPYR_3532): Flagellin [K02406]
SPPYR_3548: Flagellar hook-associated 2-like protein [K02407]
SPPYR_3549: Flagellar protein FliS [K02422]
SPPYR_3552: Flagellar motor protein [K02556]
SPPYR_3551: OmpA/MotB [K02557]
SPPYR_3565: putative anti-sigma-28 factor, FlgM [K02398]
rpoD (SPPYR_3036): RNA polymerase, sigma 70 (sigma D) factor [K03086]
SPPYR_3550: Sigma54 specific transcriptional regulator, Fis family [K10941]
rpoN (SPPYR_3740): RNA polymerase sigma-54 factor 2 [K03092]
SPPYR_3569: RNA polymerase, sigma 28 subunit [K02405]

This pathway is Flagellar assembly - Uncultured Sphingopyxis sp. UC10.
KEGG pathway sphu02040
Class: Cellular Processes > Cell motility
